# Autophagy - other - Telopea speciosissima (New South Wales waratah)
KEGG pathway tss04136
Organism: Telopea speciosissima (New South Wales waratah) (Eukaryotes > Plants > Eudicots > Protea family)
The steps and any description are KEGG's general ones. This genome's genes are matched to them by orthology.
Class: Cellular Processes > Transport and catabolism

Autophagy is a degradative pathway for the removal of cytoplasmic materials in eukaryotic cells, and is characterized by the formation of a double-membrane structure called the autophagosome, either in a housekeeping capacity or during stress and senescence. The process of autophagy could be divided into several stages: induction, vesicle nucleation, elongation and closure, and fusion and digestion. Most essential autophagic machineries are conserved throughout eukaryotes (see map04140 for animals and map04138 for fungi). This map is for other eukaryotes including plants and protists, where autophagy related genes (ATGs) play similar roles in the life cycle. However, autophagy has been relatively less studied in lower eukaryotes.

Interactions and regulation (reference wiring, genes placed by orthology):
- Key: -> activation, -| inhibition, => induced expression, =| repressed expression, --- binding, -+- dissociation, ..> indirect effect, -/- lost interaction, ... state change.
- 122654701 [RAPTOR]/122670956 [RAPTOR] --- 122660173 [MTOR]
- 122660173 [MTOR] --- 122658916 [MLST8]
- the complex of 122654701 [RAPTOR]/122670956 [RAPTOR] + 122660173 [MTOR] + 122658916 [MLST8] -| the complex of 122652094 [ULK2]/122661683 [ULK2] + 122647307 [ATG13]/122664735 [ATG13] + 122646058 [ATG11]/122655759 [ATG11] + 122660388 [ATG101] (phosphorylation)
- the complex of 122654701 [RAPTOR]/122670956 [RAPTOR] + 122660173 [MTOR] + 122658916 [MLST8] -> 122664277 [IGBP1]
- 122664277 [IGBP1] -> 122642368 [PPP2C] group (122642368 [PPP2C], 122642572 [PPP2C], 122655678 [PPP2C], 122671514 [PPP2C])
- 122642368 [PPP2C] group -| the complex of 122652094 [ULK2]/122661683 [ULK2] + 122647307 [ATG13]/122664735 [ATG13] + 122646058 [ATG11]/122655759 [ATG11] + 122660388 [ATG101] (dephosphorylation)
- 122652094 [ULK2]/122661683 [ULK2] -> 122647307 [ATG13]/122664735 [ATG13]
- 122647307 [ATG13]/122664735 [ATG13] --- 122660388 [ATG101]; 122646058 [ATG11]/122655759 [ATG11]
- 122646058 [ATG11]/122655759 [ATG11] --- 122660388 [ATG101]
- 122654397 [PIK3C3] -> 1-Phosphatidyl-D-myo-inositol (phosphorylation)
- 122641332 [ATG10L] -> 122653708 [ATG12]
- 122666114 [ATG5] --- 122653708 [ATG12]
- 122669348 [ATG16L1] --- the complex of 122653708 [ATG12] + 122666114 [ATG5]
- the complex of 122669348 [ATG16L1] + 122653708 [ATG12] + 122666114 [ATG5] -> 122640085 [GABARAP] group (122640085 [GABARAP], 122644121 [GABARAP], 122649193 [GABARAP], 122658060 [GABARAP], 122664359 [GABARAP], 122670653 [GABARAP]) (indirect effect)
- the complex of 122669348 [ATG16L1] + 122653708 [ATG12] + 122666114 [ATG5] -> 122666151 [ATG3]
- 122666151 [ATG3] -> 122640085 [GABARAP] group
- 122669045 [ATG4] -> 122640085 [GABARAP] group
- 122669045 [ATG4] -| the complex of 122640085 [GABARAP] group + Phosphatidylethanolamine
- 122651898 [ATG7] -> 122653708 [ATG12]; 122640085 [GABARAP] group

Genes:
- 122654701: regulatory-associated protein of TOR 1-like isoform X1 [K07204]
- 122670956: regulatory-associated protein of TOR 1-like isoform X1 [K07204]
- 122660173: serine/threonine-protein kinase TOR [K07203; EC 2.7.11.1]
- 122658916: target of rapamycin complex subunit LST8 isoform X1 [K08266]
- 122652094: serine/threonine-protein kinase ATG1c-like isoform X1 [K08269; EC 2.7.11.1]
- 122661683: serine/threonine-protein kinase ATG1c-like isoform X1 [K08269; EC 2.7.11.1]
- 122647307: autophagy-related protein 13a isoform X1 [K08331]
- 122664735: autophagy-related protein 13b [K08331]
- 122660388: autophagy-related protein 101 isoform X1 [K19730]
- 122646058: autophagy-related protein 11-like isoform X1 [K08330]
- 122655759: autophagy-related protein 11-like [K08330]
- 122664277: PP2A regulatory subunit TAP46-like isoform X1 [K17606]
- 122642368: serine/threonine-protein phosphatase PP2A-2 catalytic subunit [K04382; EC 3.1.3.16]
- 122642572: serine/threonine-protein phosphatase PP2A-2 catalytic subunit-like isoform X1 [K04382; EC 3.1.3.16]
- 122655678: serine/threonine-protein phosphatase PP2A catalytic subunit [K04382; EC 3.1.3.16]
- 122671514: serine/threonine-protein phosphatase PP2A catalytic subunit-like [K04382; EC 3.1.3.16]
- 122654369: autophagy-related protein 9-like [K17907]
- 122671658: autophagy-related protein 9-like [K17907]
- 122658664: autophagy-related protein 2 [K17906]
- 122657297: autophagy-related protein 18b isoform X1 [K17908]
- 122670863: beclin-1-like protein [K08334]
- 122654397: phosphatidylinositol 3-kinase, root isoform [K00914; EC 2.7.1.137]
- 122652338: serine/threonine-protein kinase VPS15-like [K08333; EC 2.7.11.1]
- 122661744: serine/threonine-protein kinase VPS15-like [K08333; EC 2.7.11.1]
- 122653708: ubiquitin-like protein ATG12 [K08336]
- 122666114: autophagy protein 5 isoform X1 [K08339]
- 122669348: autophagy-related protein 16 isoform X1 [K17890]
- 122651898: ubiquitin-like modifier-activating enzyme atg7 [K08337]
- 122641332: ubiquitin-like-conjugating enzyme ATG10 isoform X1 [K17888]
- 122666151: autophagy-related protein 3 [K08343]
- 122640085: autophagy-related protein 8C-like [K08341]
- 122644121: autophagy-related protein 8C-like isoform X1 [K08341]
- 122649193: autophagy-related protein 8f-like [K08341]
- 122658060: autophagy-related protein 8i-like isoform X1 [K08341]
- 122664359: autophagy-related protein 8f [K08341]
- 122670653: autophagy-related protein 8i [K08341]
- 122669045: cysteine protease ATG4-like [K08342; EC 3.4.22.-]

Compounds on the reference map, across all species:
Phosphatidylethanolamine; 1-Phosphatidyl-D-myo-inositol; 1-Phosphatidyl-1D-myo-inositol 3-phosphate
